A KEGG organism pathway
Organism: Bradyrhizobium oligotrophicum (Prokaryotes > Bacteria > Alphaproteobacteria > Bradyrhizobium)
Derived from the reference map by orthology, which does not show that the pathway is active here.

Reactions:
- Phosphoenolpyruvate <=> 3-Phosphonopyruvate (R00661, EC 5.4.2.9). Catalysed by phosphoenolpyruvate phosphomutase: S58_09510.
- 3-Phosphonopyruvate => Phosphonoacetaldehyde. 3-Phosphonopyruvate <=> Phosphonoacetaldehyde + CO2 (R04053, EC 4.1.1.82). Catalysed by phosphonopyruvate decarboxylase: S58_09490.
- Phosphonoacetaldehyde => Phosphonoacetate. Phosphonoacetaldehyde + NAD+ + H2O <=> Phosphonoacetate + NADH + H+ (R04251, EC 1.2.1.-). Catalysed by phosphonoacetaldehyde dehydrogenase: S58_09470.
- Phosphonoacetate => Acetate. Phosphonoacetate + H2O <=> Acetate + Orthophosphate (R00318, EC 3.11.1.2). Catalysed by phosphonoacetate hydrolase: S58_09400.
- Methylphosphonate => alpha-D-Ribose 1-methylphosphonate 5-triphosphate. ATP + Methylphosphonate <=> alpha-D-Ribose 1-methylphosphonate 5-triphosphate + Adenine (R10185, EC 2.7.8.37). Catalysed by alpha-D-ribose 1-methylphosphonate 5-triphosphate synthase subunit PhnL: phnL (S58_23460); alpha-D-ribose 1-methylphosphonate 5-triphosphate synthase subunit PhnI: phnI (S58_23430); alpha-D-ribose 1-methylphosphonate 5-triphosphate synthase subunit PhnH: phnH (S58_23420); alpha-D-ribose 1-methylphosphonate 5-triphosphate synthase subunit PhnG: phnG (S58_23410).
- alpha-D-Ribose 1-methylphosphonate 5-triphosphate => alpha-D-Ribose 1-methylphosphonate 5-phosphate. alpha-D-Ribose 1-methylphosphonate 5-triphosphate + H2O <=> alpha-D-Ribose 1-methylphosphonate 5-phosphate + Diphosphate (R10186, EC 3.6.1.63). Catalysed by alpha-D-ribose 1-methylphosphonate 5-triphosphate diphosphatase: phnM (S58_23290), S58_23470.
- alpha-D-Ribose 1-methylphosphonate 5-phosphate => Methane + alpha-D-Ribose 1,2-cyclic phosphate 5-phosphate. alpha-D-Ribose 1-methylphosphonate 5-phosphate + S-Adenosyl-L-methionine + Reduced acceptor <=> alpha-D-Ribose 1,2-cyclic phosphate 5-phosphate + Methane + L-Methionine + 5'-Deoxyadenosine + Acceptor (R10204, EC 4.7.1.1). Catalysed by alpha-D-ribose 1-methylphosphonate 5-phosphate C-P lyase: phnJ (S58_23440).
- alpha-D-Ribose 1,2-cyclic phosphate 5-phosphate => D-Ribose 1,5-bisphosphate. alpha-D-Ribose 1,2-cyclic phosphate 5-phosphate + H2O <=> D-Ribose 1,5-bisphosphate (R10205, EC 3.1.4.55). Catalysed by phosphoribosyl 1,2-cyclic phosphate phosphodiesterase: S58_38760.

Name of this pathway: Phosphonate and phosphinate metabolism - Bradyrhizobium oligotrophicum
KEGG pathway aol00440
Class: Metabolism > Metabolism of other amino acids

Natural products containing carbon-phosphorous bonds, so-called C-P compounds, are derivatives of phosphonate and phosphinate with substitution of alkyl group for hydrogen of phosphorus-hydrogen bonds. C-P compounds have been found in many organisms, but only protists and bacteria, mostly Actinobacteria, have biosynthetic capacity. A common reaction in the biosynthetic pathway is C-P bond forming reaction from phosphoenolpyruvate (PEP) to phosphonopyruvate (PnPy) catalyzed by PEP phosphomutase. 2-Aminoethylphosphonate (AEP) is the most abundant C-P compound in the natural world. AEP derivatives include phosphonoprotein, phosphonoglycan, and phosphonolipid. Other known C-P compounds are bioactive substances used in medicine (antibiotics) and agriculture (herbicide) such as fosfomycin, FR-33289, rhizocticin, and bialaphos.
